EMBL GEMs Algoriphagus aquimarinus DSM 23399: Riboflavin metabolism
Organism: Algoriphagus aquimarinus DSM 23399
3 reactions and 3 genes.
The model file names no subsystems; reactions are grouped by the subsystem or pathway that their identifiers have in BiGG, VMH, KEGG or MetaCyc, so a group may be only a fragment of its pathway.

1. ACP1 FMN (ACP1_FMN), EC 3.1.3.2
   FMN + H2O => Phosphate + Riboflavin  (cytosol)
   Genes: WP_092895222.1

2. GTP cyclohydrolase II (GTPCII)
   GTP + 3 H2O => Formate + 2 H+ + Diphosphate + 2 5 Diamino 6 hydroxy 4 5 phosphoribosylamino pyrimidine  (cytosol)
   Genes: WP_092895218.1

3. Diaminohydroxyphosphoribosylaminopyrimidine deaminase (DHPPDA)
   H+ + H2O + 2 5 Diamino 6 hydroxy 4 5 phosphoribosylamino pyrimidine => 5-Amino-6-(5'-phosphoribosylamino)uracil + Ammonium  (cytosol)
   Genes: WP_092894363.1